A KEGG organism pathway
Organism: Sphingomonas suaedae (Prokaryotes > Bacteria > Alphaproteobacteria > Sphingomonas)
The steps and any description are KEGG's general ones. This genome's genes are matched to them by orthology.

## Genes
* FPZ54_01660: TolC family outer membrane protein [K12340]
* FPZ54_15685: TolC family protein [K12340]
* FPZ54_02830: HlyD family type I secretion periplasmic adaptor subunit [K11003]
* FPZ54_02825: type I secretion system permease/ATPase [K11004]
* gspD (FPZ54_05895): type II secretion system protein GspD [K02453]
* FPZ54_05890: PDZ domain-containing protein [K02452]
* FPZ54_05855: type II secretion system protein GspF [K02455]
* gspG (FPZ54_05875): type II secretion system protein GspG [K02456]
* gspH (FPZ54_05880): type II secretion system protein GspH [K02457]
* gspI (FPZ54_05885): type II secretion system protein GspI [K02458]
* FPZ54_05830: general secretion pathway protein GspK [K02460]
* FPZ54_05870: general secretion pathway protein GspL [K02461]
* FPZ54_05865: type II secretion system protein M [K02462]
* FPZ54_04545: hypothetical protein [K02454; EC 7.4.2.8]
* FPZ54_05860: type II/IV secretion system protein [K02454; EC 7.4.2.8]
* secD (FPZ54_06575): protein translocase subunit SecD [K03072]
* secF (FPZ54_06570): protein translocase subunit SecF [K03074]
* secE (FPZ54_07765): preprotein translocase subunit SecE [K03073]
* secG (FPZ54_04090): preprotein translocase subunit SecG [K03075]
* secY (FPZ54_01235): preprotein translocase subunit SecY [K03076]
* yajC (FPZ54_06580): preprotein translocase subunit YajC [K03210]
* yidC (FPZ54_07140): membrane protein insertase YidC [K03217]
* secA (FPZ54_00145): preprotein translocase subunit SecA [K03070; EC 7.4.2.8]
* ftsY (FPZ54_03140): signal recognition particle-docking protein FtsY [K03110]
* secB (FPZ54_07190): protein-export chaperone SecB [K03071]
* FPZ54_03160: signal recognition particle protein [K03106; EC 3.6.5.4]
* FPZ54_07445: twin-arginine translocase TatA/TatE family subunit [K03116]
* tatB (FPZ54_07440): twin-arginine translocase subunit TatB [K03117]
* tatC (FPZ54_07435): twin-arginine translocase subunit TatC [K03118]
* FPZ54_16040: type VI secretion protein [K03197]
* FPZ54_16080: TrbC/VirB2 family protein [K03197]
* FPZ54_16045: type VI secretion protein [K03198]
* FPZ54_16065: type VI secretion protein [K03204]
* FPZ54_16055: type IV secretion system protein [K03201]
* FPZ54_16060: hypothetical protein [K03203]
* FPZ54_16070: TrbI/VirB10 family protein [K03195]
* FPZ54_16050: VirB4 family type IV secretion/conjugal transfer ATPase [K03199; EC 7.4.2.8]
* virB11 (FPZ54_16075): P-type DNA transfer ATPase VirB11 [K03196; EC 7.4.2.8]

The pathway described above: Bacterial secretion system - Sphingomonas suaedae
KEGG pathway ssua03070
Class: Environmental Information Processing > Membrane transport
